A KEGG organism pathway
Organism: Aeromicrobium duanguangcaii (Prokaryotes > Bacteria > Actinomycetota > Aeromicrobium)
Projected from a reference pathway through KEGG orthologs, so not all of it need apply to this organism.
Only part of this genome's gene assignments is listed here.

Genes
* ffs (NP095_00675): signal recognition particle 4.5S RNA [K01983]
* secA (NP095_04310): preprotein translocase subunit SecA [K03070; EC 7.4.2.8]
* secE (NP095_02210): preprotein translocase subunit SecE [K03073]
* secG (NP095_08850): preprotein translocase subunit SecG [K03075]
* secY (NP095_02415): preprotein translocase subunit SecY [K03076]
* lepB (NP095_09170): signal peptidase I [K03100; EC 3.4.21.89]
* lepB (NP095_09890): signal peptidase I [K03100; EC 3.4.21.89]
* lepB (NP095_09895): signal peptidase I [K03100; EC 3.4.21.89]
* lspA (NP095_06060): signal peptidase II [K03101; EC 3.4.23.36]
* ffh (NP095_07785): signal recognition particle subunit SRP54 [K03106; EC 3.6.5.4]
* ftsY (NP095_07760): fused signal recognition particle receptor [K03110]
* tatC (NP095_08275): sec-independent protein translocase protein TatC [K03118]
* tatC (NP095_14275): sec-independent protein translocase protein TatC [K03118]
* yajC (NP095_06945): preprotein translocase subunit YajC [K03210]
* yidC (NP095_15210): YidC/Oxa1 family membrane protein insertase [K03217]
* secD (NP095_06445): SecD/SecF fusion protein [K12257]

Name of this pathway: Protein export - Aeromicrobium duanguangcaii
KEGG pathway adb03060
Class: Genetic Information Processing > Folding, sorting and degradation

The protein export is the active transport of proteins from the cytoplasm to the exterior of the cell, or to the periplasmic compartment in Gram-negative bacteria. The sec dependent pathway is the general protein export system that transports newly synthesized proteins into or across the cell membrane. The translocation channel is formed from a conserved trimeric membrane protein complex, called the Sec61/SecY complex. The twin-arginine translocation (Tat) pathway is another protein transport system that transports folded proteins in bacteria, archaea, and chloroplasts. Many Tat systems comprise three functionally different membrane proteins, TatA, TatB, and TatC, but TatA and TatE seem to have overlapping functions, with TatA having by far the more important role.
